Pathway: Sulfur metabolism - Acidovorax facilis
KEGG pathway afac00920
Organism: Acidovorax facilis (Prokaryotes > Bacteria > Betaproteobacteria > Acidovorax)
Genes are placed on KEGG's reference pathway by orthology. The organism may not use every step.
Only part of this genome's gene assignments is listed here.
Class: Metabolism > Energy metabolism

Cysteine biosynthesis, serine => cysteine (module M00021, complete in this genome):
Step 1: L-Serine => O-Acetyl-L-serine. L-Serine + Acetyl-CoA <=> O-Acetyl-L-serine + CoA (R00586, EC 2.3.1.30). Catalysed by serine O-acetyltransferase: cysE (ACN9MJ_07760).
Step 2: O-Acetyl-L-serine + Hydrogen sulfide => L-Cysteine. O-Acetyl-L-serine + Hydrogen sulfide <=> L-Cysteine + Acetate (R00897, EC 2.5.1.47). Catalysed by cysteine synthase: ACN9MJ_18020.

Further reactions:
- Sulfate <=> Adenylyl sulfate. ATP + Sulfate <=> Diphosphate + Adenylyl sulfate (R00529, EC 2.7.7.4). Catalysed by sulfate adenylyltransferase subunit 2: cysD (ACN9MJ_15205).
- Adenylyl sulfate => 3'-Phosphoadenylyl sulfate. ATP + Adenylyl sulfate <=> ADP + 3'-Phosphoadenylyl sulfate (R00509, EC 2.7.1.25). Catalysed by adenylylsulfate kinase: cysC (ACN9MJ_11340), cysC (ACN9MJ_24640).
- 3-(Methylthio)propanoate => 3-(Methylthio)propanoyl-CoA. ATP + 3-(Methylthio)propanoate + CoA <=> AMP + Diphosphate + 3-(Methylthio)propanoyl-CoA (R10820, EC 6.2.1.44). Catalysed by 3-(methylthio)propionyl---CoA ligase: ACN9MJ_10935, ACN9MJ_17360, ACN9MJ_25025.
- Thiosulfate => Sulfate. Thiosulfate + 5 H2O + 8 Ferricytochrome c <=> 2 Sulfate + 8 Ferrocytochrome c + 10 H+ (R10151). Catalysed by sulfane dehydrogenase subunit SoxC: soxC (ACN9MJ_11395).
- Thiosulfate => Sulfite. Thiosulfate + Cyanide ion <=> Sulfite + Thiocyanate (R01931, EC 2.8.1.1). Catalysed by thiosulfate/3-mercaptopyruvate sulfurtransferase: ACN9MJ_03295, ACN9MJ_07365.
- Alkanesulfonate => Sulfite. Alkanesulfonate + Reduced FMN + Oxygen <=> Aldehyde + FMN + Sulfite + H2O (R07210, EC 1.14.14.5). Catalysed by alkanesulfonate monooxygenase: ssuD (ACN9MJ_15145).
- Methanesulfonic acid => Sulfite. Methanesulfonic acid + Reduced FMN + Oxygen <=> FMN + Sulfite + H2O + Formaldehyde (R10206, EC 1.14.14.34, 1.14.14.5). Catalysed by alkanesulfonate monooxygenase: ssuD.

Other genes on the map:
- cysT (ACN9MJ_14675): sulfate/thiosulfate transport system permease protein [K02046]

Modules complete in this genome:
- Cysteine biosynthesis, serine => cysteine (M00021)
